Response to iron deficiency

Organism: Cicer arietinum
Source: Plant Reactome R-CAR-9025714

Inferred computationally, by protein orthology, from the curated rice pathway; names of forms and residue numbers follow that pathway's proteins.

Part of: Inorganic nutrients metabolism
Contains the pathways:
- Mugineic acid biosynthesis (followed by: Iron uptake and transport in root vascular system)
- Iron uptake and transport in root vascular system

Members (sub-pathways included) (18): Ca_01035, Ca_01106, Ca_02923, Ca_03068, Ca_03626, Ca_04020, Ca_07626, Ca_12738, Ca_14886, Ca_18595, Ca_22770, Ca_23110, Ca_23527, Ca_24277, Ca_26813, Ca_26815, Ca_27261, Ca_27888